Organism: Phocoena sinus. Proteins placed by automatic annotation (unreviewed entries).

Sub-pathway: thiamine diphosphate from thiamine
Step 1 of 1. Genes: TPK1 (A0A8C9BLE3)
  thiamine + UTP = thiamine diphosphate + UMP + H(+) [RHEA:79423]

Not placed at a step:
Other members. Genes: TPK1 (A0A8C9BW05)

Pathway: thiamine diphosphate biosynthesis (cofactor biosynthesis) in Phocoena sinus.
